A KEGG organism pathway
Organism: Eikenella exigua (Prokaryotes > Bacteria > Betaproteobacteria > Eikenella)
Genes are placed on KEGG's reference pathway by orthology. The organism may not use every step.

Genes
* EZJ17_01570: D-alanine--D-alanine ligase [K01921; EC 6.3.2.4]
* alr (EZJ17_05925): alanine racemase [K01775; EC 5.1.1.1]
* murF (EZJ17_01510): UDP-N-acetylmuramoyl-tripeptide--D-alanyl-D-alanine ligase [K01929; EC 6.3.2.10]
* EZJ17_01530: phospho-N-acetylmuramoyl-pentapeptide-transferase [K01000; EC 2.7.8.13]
* murG (EZJ17_01550): undecaprenyldiphospho-muramoylpentapeptide beta-N-acetylglucosaminyltransferase [K02563; EC 2.4.1.227]
* EZJ17_02305: endonuclease/exonuclease/phosphatase family protein [K18353]

This pathway is Vancomycin resistance - Eikenella exigua.
KEGG pathway eex01502
Class: Human Diseases > Drug resistance: antimicrobial

Vancomycin (VCM) is a glycopeptide antibiotic agent that inhibits the synthesis of peptidolgycan in the production of bacterial cell walls. It is active in most Gram-positive bacteria and acts by binding to the D-Ala-D-Ala C-terminus of pentapeptide, thus blocking the addition of subunits to the peptidoglycan backbone. The resistance to VCM was first described among enterococci in the late 1980s in Europe. Subsequently, vancomycin-resistant enteococci (VRE) have been observed in many countries. The genes encoding resistance are carried on plasmids that can tranfer themselves from cell to cell and on tranponsons that can jump from plamids to the chromosome. Up to now, at least six resistance operon types are characterized, namely VanA, VanB, VanC, VanD, VanE and VanG. The VanA and VanB operons are detected on plasmids or in the chromosome, whereas the rest are found in the chromosome. In addition, Streptomyces, which is non-pathogenic, non-glycopeptide-producing actinomycete, also shows high-level resistance to VCM. In Streptomyces, novel genes (vanK and vanJ) are characterized with no counterparts found in the resistance clusters of pathogenic bacteria. The expression of vancomycin resistance pathway is induced by the VanS-VanR two component system, and D-Ala-D-Lac or D-Ala-D-Ser dipsipeptides are formed in place of D-Ala-D-Ala dipeptide. Thus, VCM cannot bind to pentadepsipeptide[D-Lac] or pentadepsipeptide[D-Ser]. The D-Ala-D-Lac variation shows high levels of resistance to VCM, especially in VanA type, wheras the D-Ala-D-Ser variation shows low levels of resistance. The modified pepidoglycan can interact with cross-linking enzymes (PBPs), thus cell wall is successfully formed.
